Purine metabolism - Roseobacter algicola (ex Choi et al. 2025) (nom. illeg.)
KEGG pathway ralg00230
Organism: Roseobacter algicola (ex Choi et al. 2025) (nom. illeg.) (Prokaryotes > Bacteria > Alphaproteobacteria > Roseobacter)
Derived from the reference map by orthology, which does not show that the pathway is active here.
Only part of this genome's gene assignments is listed here.
Class: Metabolism > Nucleotide metabolism

Guanine ribonucleotide biosynthesis, IMP => GDP,GTP (module M00050, partly present):
(1) IMP => Xanthosine 5'-phosphate. Reaction R01130.
(2) Xanthosine 5'-phosphate => GMP. ATP + Xanthosine 5'-phosphate + Ammonia <=> AMP + Diphosphate + GMP (R01230, EC 6.3.5.2). Catalysed by GMP synthase (glutamine-hydrolysing): guaA (AB4K19_006635). Alternatively: ATP + Xanthosine 5'-phosphate + L-Glutamine + H2O <=> AMP + Diphosphate + GMP + L-Glutamate (R01231, EC 6.3.5.2). Catalysed by GMP synthase (glutamine-hydrolysing): guaA.
(3) GMP <=> GDP. Reaction R00332.
(4) GDP <=> GTP. ATP + GDP <=> ADP + GTP (R00330, EC 2.7.4.6). Catalysed by nucleoside-diphosphate kinase: ndk (AB4K19_008075).

Adenine ribonucleotide biosynthesis, IMP => ADP,ATP (module M00049, partly present):
(1) IMP => N6-(1,2-Dicarboxyethyl)-AMP. Reaction R01135.
(2) N6-(1,2-Dicarboxyethyl)-AMP => AMP. N6-(1,2-Dicarboxyethyl)-AMP <=> Fumarate + AMP (R01083, EC 4.3.2.2). Catalysed by adenylosuccinate lyase: purB (AB4K19_005090).
(3) AMP <=> ADP. Reaction R00127 or R00333.
(4) ADP <=> ATP. ATP + NDP <=> ADP + Nucleoside triphosphate (R00331, EC 2.7.4.6). Catalysed by nucleoside-diphosphate kinase: ndk.

Further reactions:
  5-Phospho-alpha-D-ribose 1-diphosphate + L-Glutamine => 5-Phosphoribosylamine. 5-Phosphoribosylamine + Diphosphate + L-Glutamate <=> L-Glutamine + 5-Phospho-alpha-D-ribose 1-diphosphate + H2O (R01072, EC 2.4.2.14). Catalysed by amidophosphoribosyltransferase: purF (AB4K19_008965).
  5'-Phosphoribosyl-N-formylglycinamide => 2-(Formamido)-N1-(5'-phosphoribosyl)acetamidine. ATP + 5'-Phosphoribosyl-N-formylglycinamide + L-Glutamine + H2O <=> ADP + Orthophosphate + 2-(Formamido)-N1-(5'-phosphoribosyl)acetamidine + L-Glutamate (R04463, EC 6.3.5.3). Catalysed by phosphoribosylformylglycinamidine synthase subunit PurS: purS (AB4K19_007800); phosphoribosylformylglycinamidine synthase subunit PurQ / glutaminase: purQ (AB4K19_007795); phosphoribosylformylglycinamidine synthase subunit PurL: purL (AB4K19_008750).
  2-(Formamido)-N1-(5'-phosphoribosyl)acetamidine => Aminoimidazole ribotide. ATP + 2-(Formamido)-N1-(5'-phosphoribosyl)acetamidine <=> ADP + Orthophosphate + Aminoimidazole ribotide (R04208, EC 6.3.3.1). Catalysed by phosphoribosylformylglycinamidine cyclo-ligase: purM (AB4K19_007850).
  1-(5-Phospho-D-ribosyl)-5-amino-4-imidazolecarboxylate <=> 1-(5'-Phosphoribosyl)-5-amino-4-(N-succinocarboxamide)-imidazole. ATP + 1-(5-Phospho-D-ribosyl)-5-amino-4-imidazolecarboxylate + L-Aspartate <=> ADP + Orthophosphate + 1-(5'-Phosphoribosyl)-5-amino-4-(N-succinocarboxamide)-imidazole (R04591, EC 6.3.2.6). Catalysed by phosphoribosylaminoimidazole-succinocarboxamide synthase: purC (AB4K19_007805).
  1-(5'-Phosphoribosyl)-5-amino-4-(N-succinocarboxamide)-imidazole <=> 1-(5'-Phosphoribosyl)-5-amino-4-imidazolecarboxamide. 1-(5'-Phosphoribosyl)-5-amino-4-(N-succinocarboxamide)-imidazole <=> Fumarate + 1-(5'-Phosphoribosyl)-5-amino-4-imidazolecarboxamide (R04559, EC 4.3.2.2). Catalysed by adenylosuccinate lyase: purB.
  1-(5'-Phosphoribosyl)-5-amino-4-imidazolecarboxamide <=> 5-Amino-4-imidazolecarboxyamide. 1-(5'-Phosphoribosyl)-5-amino-4-imidazolecarboxamide + Diphosphate <=> 5-Amino-4-imidazolecarboxyamide + 5-Phospho-alpha-D-ribose 1-diphosphate (R04378, EC 2.4.2.7). Catalysed by adenine phosphoribosyltransferase: AB4K19_010570.
  Adenine => Hypoxanthine. Adenine + H2O <=> Hypoxanthine + Ammonia (R01244, EC 3.5.4.2). Catalysed by adenine deaminase: ade (AB4K19_016150).
  Hypoxanthine => IMP. IMP + Diphosphate <=> Hypoxanthine + 5-Phospho-alpha-D-ribose 1-diphosphate (R01132, EC 2.4.2.8). Catalysed by hypoxanthine phosphoribosyltransferase: hpt (AB4K19_006675).
  dADP <=> dATP. ATP + dADP <=> ADP + dATP (R01137, EC 2.7.4.6). Catalysed by nucleoside-diphosphate kinase: ndk.
  AMP <=> Adenine. AMP + Diphosphate <=> Adenine + 5-Phospho-alpha-D-ribose 1-diphosphate (R00190, EC 2.4.2.7). Catalysed by adenine phosphoribosyltransferase: AB4K19_010570.
  Xanthine => Xanthosine 5'-phosphate. Xanthosine 5'-phosphate + Diphosphate <=> Xanthine + 5-Phospho-alpha-D-ribose 1-diphosphate (R02142, EC 2.4.2.22, 2.4.2.8). Catalysed by hypoxanthine phosphoribosyltransferase: hpt; xanthine phosphoribosyltransferase: gpt (AB4K19_008600).
  Urea => HCO3- + Ammonia. Urea + 2 H2O <=> HCO3- + 2 Ammonia (R13420, EC 3.5.1.5). Catalysed by urease subunit alpha: ureC (AB4K19_002745).
  ATP => AMP. ATP + H2O <=> AMP + Diphosphate (R00087, EC 3.6.1.9). Catalysed by nucleoside triphosphate diphosphatase: mazG (AB4K19_008175).
  Guanine => GMP. GMP + Diphosphate <=> Guanine + 5-Phospho-alpha-D-ribose 1-diphosphate (R01229, EC 2.4.2.22, 2.4.2.8). Catalysed by hypoxanthine phosphoribosyltransferase: hpt; xanthine phosphoribosyltransferase: gpt.
  dGDP <=> dGTP. ATP + dGDP <=> ADP + dGTP (R01857, EC 2.7.4.6). Catalysed by nucleoside-diphosphate kinase: ndk.
  N6-Succino-2-amino-2'-deoxyadenylate => dZMP. N6-Succino-2-amino-2'-deoxyadenylate <=> dZMP + Fumarate (R12851, EC 4.3.2.2). Catalysed by adenylosuccinate lyase: purB.
  dZDP => dZTP. dZDP + ATP <=> dZTP + ADP (R12853, EC 2.7.4.6). Catalysed by nucleoside-diphosphate kinase: ndk.
  GTP => GMP. GTP + H2O <=> GMP + Diphosphate (R00426, EC 3.6.1.9). Catalysed by nucleoside triphosphate diphosphatase: mazG.
  IDP <=> ITP. ATP + IDP <=> ADP + ITP (R00722, EC 2.7.4.6). Catalysed by nucleoside-diphosphate kinase: ndk.
  ITP => IMP. ITP + H2O <=> IMP + Diphosphate (R00720, EC 3.6.1.66, 3.6.1.8). Catalysed by nucleoside triphosphate diphosphatase: mazG.
  dIDP <=> dITP. ATP + dIDP <=> ADP + dITP (R03530, EC 2.7.4.6). Catalysed by nucleoside-diphosphate kinase: ndk.

Modules complete in this genome:
  De novo purine biosynthesis, PRPP + glutamine => IMP (M00048)
